AMP biosynthesis via salvage pathway in Phocaeicola dorei CL02T12C06

Class: Purine metabolism. Proteins placed by automatic annotation (unreviewed entries).

Sub-pathway: AMP from ADP
Step 1 of 1: adenylate kinase (EC 2.7.4.3). Genes: adk (HMPREF1064_05027, I9EWZ1)
  AMP + ATP = 2 ADP [RHEA:12973]

Sub-pathway: AMP from adenine
Step 1 of 1: adenine phosphoribosyltransferase (EC 2.4.2.7). Genes: apt (HMPREF1064_01525, I9R1M6)
  AMP + diphosphate = 5-phospho-alpha-D-ribose 1-diphosphate + adenine [RHEA:16609]
